Nucleotide metabolism

Organism: Brassica oleracea
Source: Plant Reactome R-BOL-5655149; GO: nucleotide metabolic process (GO:0009117)

Inferred computationally, by protein orthology, from the curated rice pathway; names of forms and residue numbers follow that pathway's proteins.

Parent pathway: Metabolism and regulation
Contains the pathways:
- PRPP biosynthesis I
- Ureide biosynthesis

Members (sub-pathways included) (14): Bo3g036280, LOC106295997, LOC106296370, LOC106300485, LOC106301645, LOC106310471, LOC106318433, LOC106322806, LOC106337130, LOC106337435, LOC106340511, LOC106341307, LOC106341371, LOC106343869